Thiamine diphosphate biosynthesis in Agarivorans albus MKT 106

Class: Cofactor biosynthesis. Proteins placed by automatic annotation (unreviewed entries).

Sub-pathway: thiamine phosphate from 4-amino-2-methyl-5-diphosphomethylpyrimidine and 4-methyl-5-(2-phosphoethyl)-thiazole
Step 1 of 1: thiamine phosphate synthase (EC 2.5.1.3). Genes: thiE (AALB_2315, R9PLN1)
  2-(2-carboxy-4-methylthiazol-5-yl)ethyl phosphate + 4-amino-2-methyl-5-(diphosphooxymethyl)pyrimidine + 2 H(+) = thiamine phosphate + CO2 + diphosphate [RHEA:47848]
  4-methyl-5-(2-phosphooxyethyl)-thiazole + 4-amino-2-methyl-5-(diphosphooxymethyl)pyrimidine + H(+) = thiamine phosphate + diphosphate [RHEA:22328]
  2-[(2R,5Z)-2-carboxy-4-methylthiazol-5(2H)-ylidene]ethyl phosphate + 4-amino-2-methyl-5-(diphosphooxymethyl)pyrimidine + 2 H(+) = thiamine phosphate + CO2 + diphosphate [RHEA:47844]

Sub-pathway: thiamine diphosphate from thiamine phosphate
Step 1 of 1: thiamine-phosphate kinase (EC 2.7.4.16). Genes: thiL (AALB_3007, R9PNF9)
  thiamine phosphate + ATP = thiamine diphosphate + ADP [RHEA:15913]

Not placed at a step:
Member: tRNA uracil 4-sulfurtransferase (EC 2.8.1.4). Genes: thiI (AALB_3020, R9PNR6)
  [ThiI sulfur-carrier protein]-S-sulfanyl-L-cysteine + a uridine in tRNA + 2 reduced [2Fe-2S]-[ferredoxin] + ATP + H(+) = [ThiI sulfur-carrier protein]-L-cysteine + a 4-thiouridine in tRNA + 2 oxidized [2Fe-2S]-[ferredoxin] + AMP + diphosphate [RHEA:24176]
  [ThiS sulfur-carrier protein]-C-terminal Gly-Gly-AMP + S-sulfanyl-L-cysteinyl-[cysteine desulfurase] + AH2 = [ThiS sulfur-carrier protein]-C-terminal-Gly-aminoethanethioate + L-cysteinyl-[cysteine desulfurase] + A + AMP + 2 H(+) [RHEA:43340]
Member: phosphomethylpyrimidine synthase (EC 4.1.99.17). Genes: thiC (AALB_2316, R9PTD6)
  5-amino-1-(5-phospho-beta-D-ribosyl)imidazole + S-adenosyl-L-methionine = 4-amino-2-methyl-5-(phosphooxymethyl)pyrimidine + CO + 5'-deoxyadenosine + formate + L-methionine + 3 H(+) [RHEA:24840]
Member: thiazole synthase (EC 2.8.1.10). Genes: thiG (AALB_2312, R9PLJ3)
  [ThiS sulfur-carrier protein]-C-terminal-Gly-aminoethanethioate + 2-iminoacetate + 1-deoxy-D-xylulose 5-phosphate = [ThiS sulfur-carrier protein]-C-terminal Gly-Gly + 2-[(2R,5Z)-2-carboxy-4-methylthiazol-5(2H)-ylidene]ethyl phosphate + 2 H2O + H(+) [RHEA:26297]
